Organism: Fragaria vesca
Source: MapMan bin assignment (PLAZA 5.0)

Genes assigned to this bin (1):
- FvH4_3g42410

MapMan bin: Cell wall organisation > sporopollenin > export > sporopollenin precursor exporter
Identifier: 21.8.2.1
Parent bin: Cell wall organisation > sporopollenin > export
